Protoporphyrin-IX biosynthesis in Cereibacter ovatus

Class: Porphyrin-containing compound metabolism. Proteins placed by automatic annotation (unreviewed entries).

Sub-pathway: 5-aminolevulinate from glycine
Step 1 of 1: 5-aminolevulinate synthase (EC 2.3.1.37). Genes: SAMN05878503_10617 (A0A285CS69)
  succinyl-CoA + glycine + H(+) = 5-aminolevulinate + CO2 + CoA [RHEA:12921]

Sub-pathway: coproporphyrinogen-III from 5-aminolevulinate
Step 1 of 4: porphobilinogen synthase (EC 4.2.1.24). Genes: SAMN05878503_11619 (A0A285D3D5)
  2 5-aminolevulinate = porphobilinogen + 2 H2O + H(+) [RHEA:24064]
Step 2 of 4: hydroxymethylbilane synthase (EC 2.5.1.61). Genes: hemC (SAMN05878503_102270, A0A285CMV5)
  4 porphobilinogen + H2O = hydroxymethylbilane + 4 NH4(+) [RHEA:13185]
Step 4 of 4: uroporphyrinogen decarboxylase (EC 4.1.1.37). Genes: hemE (SAMN05878503_102269, A0A285CP59)
  uroporphyrinogen III + 4 H(+) = coproporphyrinogen III + 4 CO2 [RHEA:19865]

Sub-pathway: protoporphyrinogen-IX from coproporphyrinogen-III (AdoMet route)
Step 1 of 1: coproporphyrinogen dehydrogenase (EC 1.3.98.3). Genes: SAMN05878503_111104 (A0A285CWX7)
  coproporphyrinogen III + 2 S-adenosyl-L-methionine = protoporphyrinogen IX + 2 5'-deoxyadenosine + 2 L-methionine + 2 CO2 [RHEA:15425]

Sub-pathway: protoporphyrin-IX from protoporphyrinogen-IX
Step 1 of 1. Genes: SAMN05878503_104258 (A0A285CQM1)
  protoporphyrinogen IX + 3 A = protoporphyrin IX + 3 AH2 [RHEA:62000]
